Protein homeostasis > ubiquitin-proteasome system > 26S proteasome > 20S core particle > alpha-type components > component alpha type-4
Amborella trichopoda, MapMan bin assignment (PLAZA 5.0)

Identifier: 19.2.5.1.1.4
Parent bin: Protein homeostasis > ubiquitin-proteasome system > 26S proteasome > 20S core particle > alpha-type components

Genes assigned to this bin (3):
- ATR0752G002
- ATR0752G022
- ATR0068G042
